One subsystem of Gut microbiome atlas model msp_1298, a genome-scale metabolic model of unclassified Clostridiales 5 (metagenomic species pangenome msp_1298): 10 reactions.
The model file names no subsystems; reactions are grouped by the subsystem or pathway that their identifiers have in BiGG, VMH, KEGG or MetaCyc, so a group may be only a fragment of its pathway.

reaction | equation | compartment | EC | gene rule | PMID
beta-D-Glucoside glucohydrolase | H2O + CELB -> 2 beta-D-Glucose | cytosol | 3.2.1.21 | - | -
1,4-beta-D-Glucan glucohydrolase | H2O + CELB -> 2 D-Glucose | cytosol | 3.2.1.74, 3.2.1.21 | - | -
Amylomaltase (maltotriose) | Maltose + Amylotriose <-> D-Glucose + Maltotetraose | cytosol | 2.4.1.25 | - | -
Amylomaltase (maltotetraose) | Maltose + Maltotetraose <-> D-Glucose + Maltopentaose | cytosol | 2.4.1.25 | - | -
Amylomaltase (maltopentaose) | Maltose + Maltopentaose <-> D-Glucose + Maltohexaose | cytosol | 2.4.1.25 | - | -
1,4-alpha-D-Glucan:orthophosphate alpha-D-glucosyltransferase | Phosphate + H+ + Starch <-> Glucose-1-phosphate + Amylose | cytosol | 2.4.1.1 | - | -
ATP:alpha-D-glucose-1-phosphate adenyltransferase | ATP + Glucose-1-phosphate <-> PPi + ADPglucose | cytosol | 2.7.7.27 | - | -
D-Glucoside glucohydrolase | H2O + D-Glucoside -> D-Glucose + ROH | cytosol | 3.2.1.21 | - | -
1,4-alpha-D-Glucan maltohydrolase | Starch -> 4 D-Glucose + Maltose | cytosol | 3.2.1.2 | - | -
alpha-D-Glucoside glucohydrolase | H2O + Maltose -> 2 D-Glucose | cytosol | 3.2.1.20 | - | -

Subsystem: Starch and sucrose metabolism